# Nucleotide metabolism > purines > extracellular ATP > apyrase (APY)

Organism: Miscanthus sinensis
Source: MapMan bin assignment (PLAZA 5.0)

Genes assigned to this bin (4):
- Misin01G338700
- Misin02G330400
- Misin07G302400
- Misin13G114100

Identifier: 6.1.6.2
Parent bin: Nucleotide metabolism > purines > extracellular ATP
